Organism: Ziziphus jujuba
Source: PlantRegMap
Method: promoter scan with the factor's binding motif, no further support

Genes with the motif in their promoter (362):
LOC107403273 LOC107403316 LOC107403326 LOC107403349 LOC107403458 LOC107403461 LOC107403462 LOC107403709 LOC107403761 LOC107403857 LOC107403988 LOC107404103 LOC107404116 LOC107404346 LOC107404364 LOC107404386 LOC107404406 LOC107404408 LOC107404651 LOC107404705 LOC107404903 LOC107405027 LOC107405119 LOC107405237 LOC107405292
LOC107405293 LOC107405352 LOC107405358 LOC107405396 LOC107405505 LOC107405508 LOC107405514 LOC107405534 LOC107405557 LOC107405806 LOC107405808 LOC107405891 LOC107405895 LOC107405982 LOC107406226 LOC107406234 LOC107406376 LOC107406594 LOC107406597 LOC107406615 LOC107406627 LOC107406636 LOC107406857 LOC107407044 LOC107407067
LOC107407178 LOC107407376 LOC107407526 LOC107407744 LOC107407761 LOC107407832 LOC107407859 LOC107407873 LOC107407960 LOC107408037 LOC107408141 LOC107408289 LOC107408363 LOC107408396 LOC107408412 LOC107408627 LOC107408669 LOC107408816 LOC107409393 LOC107409405 LOC107409517 LOC107409968 LOC107410049 LOC107410205 LOC107410996
LOC107411022 LOC107411237 LOC107411242 LOC107411374 LOC107411411 LOC107411415 LOC107411528 LOC107411724 LOC107411726 LOC107411808 LOC107411841 LOC107411843 LOC107411849 LOC107411908 LOC107412025 LOC107412091 LOC107412098 LOC107412111 LOC107412183 LOC107412189 LOC107412372 LOC107412429 LOC107412522 LOC107412594 LOC107412626
LOC107412751 LOC107412776 LOC107412793 LOC107412866 LOC107412875 LOC107413163 LOC107413252 LOC107413258 LOC107413330 LOC107413509 LOC107413762 LOC107413778 LOC107413907 LOC107413989 LOC107414082 LOC107414083 LOC107414084 LOC107414086 LOC107414112 LOC107414125 LOC107414158 LOC107414248 LOC107414320 LOC107414850 LOC107414940
LOC107415167 LOC107415173 LOC107415391 LOC107415446 LOC107415501 LOC107415589 LOC107415623 LOC107415636 LOC107415772 LOC107415861 LOC107415868 LOC107415883 LOC107416108 LOC107416317 LOC107416378 LOC107416380 LOC107416446 LOC107416526 LOC107416571 LOC107416576 LOC107416636 LOC107416667 LOC107416689 LOC107417095 LOC107417267
LOC107417315 LOC107417413 LOC107417503 LOC107417533 LOC107417712 LOC107417796 LOC107417823 LOC107417986 LOC107418006 LOC107418012 LOC107418018 LOC107418058 LOC107418078 LOC107418251 LOC107418387 LOC107418388 LOC107418395 LOC107418397 LOC107418566 LOC107418591 LOC107418692 LOC107418922 LOC107418934 LOC107418968 LOC107418994
LOC107419136 LOC107419138 LOC107419173 LOC107419209 LOC107419229 LOC107419230 LOC107419266 LOC107419268 LOC107419269 LOC107419270 LOC107419295 LOC107419442 LOC107419451 LOC107419491 LOC107419806 LOC107420000 LOC107420053 LOC107420252 LOC107420424 LOC107420518 LOC107420607 LOC107420635 LOC107420640 LOC107420867 LOC107421011
LOC107421068 LOC107421260 LOC107421317 LOC107421343 LOC107421374 LOC107421698 LOC107421721 LOC107421739 LOC107421748 LOC107421763 LOC107421868 LOC107422127 LOC107422160 LOC107422310 LOC107422331 LOC107422561 LOC107422636 LOC107422637 LOC107422667 LOC107422765 LOC107422772 LOC107422803 LOC107422957 LOC107423020 LOC107423102
LOC107423147 LOC107423166 LOC107423186 LOC107423204 LOC107423221 LOC107423376 LOC107423528 LOC107423629 LOC107423724 LOC107423757 LOC107424105 LOC107424118 LOC107424125 LOC107424434 LOC107424465 LOC107424488 LOC107424490 LOC107424667 LOC107424747 LOC107425117 LOC107425366 LOC107425710 LOC107425777 LOC107425817 LOC107425825
LOC107425941 LOC107425979 LOC107426143 LOC107426146 LOC107426297 LOC107426518 LOC107426536 LOC107426557 LOC107426572 LOC107426692 LOC107426783 LOC107427030 LOC107427037 LOC107427118 LOC107427286 LOC107427317 LOC107427329 LOC107427347 LOC107427397 LOC107427560 LOC107427566 LOC107427574 LOC107427584 LOC107427622 LOC107427642
LOC107427792 LOC107427838 LOC107427839 LOC107427892 LOC107428053 LOC107428147 LOC107428167 LOC107428294 LOC107428429 LOC107428663 LOC107428719 LOC107428799 LOC107428832 LOC107429006 LOC107429168 LOC107429345 LOC107429442 LOC107429452 LOC107429566 LOC107429624 LOC107429645 LOC107429729 LOC107430063 LOC107430186 LOC107430206
LOC107430267 LOC107430364 LOC107430441 LOC107430569 LOC107430646 LOC107430684 LOC107430766 LOC107430778 LOC107430789 LOC107430791 LOC107430794 LOC107430866 LOC107431243 LOC107431287 LOC107431477 LOC107431526 LOC107432164 LOC107432303 LOC107432679 LOC107432704 LOC107432785 LOC107433149 LOC107433356 LOC107433505 LOC107433515
LOC107433632 LOC107433805 LOC107433859 LOC107433877 LOC107433937 LOC107433950 LOC107433958 LOC107434079 LOC107434215 LOC107434308 LOC107434362 LOC107434392 LOC107434409 LOC107434559 LOC107434592 LOC107434628 LOC107434661 LOC107434672 LOC107434682 LOC107434765 LOC107434790 LOC107434843 LOC107434899 LOC107435002 LOC107435041
LOC107435197 LOC107435329 LOC107435334 LOC107435565 LOC107435571 LOC107435590 LOC107435774 LOC107435832 TRNAA-CGC TRNAI-UAU TRNAK-CUU TRNAP-UGG

Regulon: LOC107435293 targets
